KDO(2)-lipid A biosynthesis in Rhizobium altiplani

Class: Glycolipid biosynthesis. Proteins placed by automatic annotation (unreviewed entries).

Other members. Genes: acpP (AS026_24320, A0A109J278), AS026_08225 (A0A109JKT7)
